Transport, Outer Membrane Porin in Buchnera aphidicola str Ua Uroleucon ambrosiae
Subsystem of EMBL GEMs Buchnera aphidicola str Ua Uroleucon ambrosiae, a genome-scale metabolic model of Buchnera aphidicola str Ua Uroleucon ambrosiae. It holds 208 reactions and 3 genes.
The model file names no subsystems; reactions are grouped by the subsystem or pathway that their identifiers have in BiGG, VMH, KEGG or MetaCyc, so a group may be only a fragment of its pathway.

1. (R)-Propane-1,2-diol transport via diffusion (extracellular to periplasm)
   (R)-Propane-1,2-diol [extracellular space] <=> (R)-Propane-1,2-diol [periplasm]
   Genes: WP_014500053.1

2. (S)-Propane-1,2-diol transport via diffusion (extracellular to periplasm)
   (S)-Propane-1,2-diol [extracellular space] <=> (S)-Propane-1,2-diol [periplasm]
   Genes: WP_014500053.1

3. 23cAMP transport via diffusion (extracellular to periplasm)
   2',3'-Cyclic AMP [extracellular space] <=> 2',3'-Cyclic AMP [periplasm]
   Genes: WP_014500053.1

4. 23cCMP transport via diffusion (extracellular to periplasm)
   2',3'-Cyclic CMP [extracellular space] <=> 2',3'-Cyclic CMP [periplasm]
   Genes: WP_014500053.1

5. 23cGMP transport via diffusion (extracellular to periplasm)
   2',3'-Cyclic GMP [extracellular space] <=> 2',3'-Cyclic GMP [periplasm]
   Genes: WP_014500053.1

6. 23cUMP transport via diffusion (extracellular to periplasm)
   2',3'-Cyclic UMP [extracellular space] <=> 2',3'-Cyclic UMP [periplasm]
   Genes: WP_014500053.1

7. Meso-2,6-Diaminoheptanedioate transport via diffusion (extracellular to periplasm)
   Meso-2,6-Diaminoheptanedioate [extracellular space] <=> Meso-2,6-Diaminoheptanedioate [periplasm]
   Genes: WP_014500053.1

8. D Glycerate 2 phosphate transport via diffusion extracellular to periplasm
   D-Glycerate 2-phosphate [extracellular space] <=> D-Glycerate 2-phosphate [periplasm]
   Genes: WP_014500053.1

9. Dihydroxyphenylacetaldehyde transport via diffusion (extracellular to periplasm)
   3,4-Dihydroxyphenylacetaldehyde [extracellular space] <=> 3,4-Dihydroxyphenylacetaldehyde [periplasm]
   Genes: WP_014500053.1

10. 3AMP transport via diffusion (extracellular to periplasm)
   3'-AMP [extracellular space] <=> 3'-AMP [periplasm]
   Genes: WP_014500053.1

11. 3CMP transport via diffusion (extracellular to periplasm)
   3'-cmp [extracellular space] <=> 3'-cmp [periplasm]
   Genes: WP_014500053.1

12. 3GMP transport via diffusion (extracellular to periplasm)
   3'-GMP [extracellular space] <=> 3'-GMP [periplasm]
   Genes: WP_014500053.1

13. LalaDgluMdap (tripeptide) transport via diffusion (extracellular to periplasm)
   L-alanine-D-glutamate-meso-2,6-diaminoheptanedioate [extracellular space] <=> L-alanine-D-glutamate-meso-2,6-diaminoheptanedioate [periplasm]
   Genes: WP_014500053.1

14. 3UMP transport via diffusion (extracellular to periplasm)
   3'-UMP [extracellular space] <=> 3'-UMP [periplasm]
   Genes: WP_014500053.1

15. 4-hydroxyphenylacetaldehyde transport via diffusion (extracellular to periplasm)
   4-Hydroxyphenylacetaldehyde [extracellular space] <=> 4-Hydroxyphenylacetaldehyde [periplasm]
   Genes: WP_014500053.1

16. LalaDgluMdapDala (pentapeptide) transport via diffusion (extracellular to periplasm)
   L-alanine-D-glutamate-meso-2,6-diaminoheptanedioate-D-alanine [extracellular space] <=> L-alanine-D-glutamate-meso-2,6-diaminoheptanedioate-D-alanine [periplasm]
   Genes: WP_014500053.1

17. 5-Dehydro-D-gluconate transport via diffusion (extracellular to periplasm)
   5-Dehydro-D-gluconate [extracellular space] <=> 5-Dehydro-D-gluconate [periplasm]
   Genes: WP_014500053.1

18. 4-aminobutyrate transport via diffusion (extracellular to periplasm)
   4-Aminobutanoate [extracellular space] <=> 4-Aminobutanoate [periplasm]
   Genes: WP_014500053.1

19. Acetoacetate transport via diffusion (extracellular to periplasm)
   Acetoacetate [extracellular space] <=> Acetoacetate [periplasm]
   Genes: WP_014500053.1

20. Acetaldehyde transport via diffusion (extracellular to periplasm)
   Acetaldehyde [extracellular space] <=> Acetaldehyde [periplasm]
   Genes: WP_014500053.1

21. N-acetyl-D-galactosamine 1-phosphate transport via diffusion (extracellular to periplasm)
   N-Acetyl-D-galactosamine 1-phosphate [extracellular space] <=> N-Acetyl-D-galactosamine 1-phosphate [periplasm]
   Genes: WP_014500053.1

22. N-acetyl-D-glucosamine 1-phosphate transport via diffusion (extracellular to periplasm)
   N-Acetyl-D-glucosamine 1-phosphate [extracellular space] <=> N-Acetyl-D-glucosamine 1-phosphate [periplasm]
   Genes: WP_014500053.1

23. N-Acetyl-D-glucosamine transport via diffusion (extracellular to periplasm)
   N-Acetyl-D-glucosamine [extracellular space] <=> N-Acetyl-D-glucosamine [periplasm]
   Genes: WP_014500053.1

24. O-Acetyl-L-serine transport via diffusion (extracellular to periplasm)
   O-Acetyl-L-serine [extracellular space] <=> O-Acetyl-L-serine [periplasm]
   Genes: WP_014500053.1

25. Acetate transport via diffusion (extracellular to periplasm)
   Acetate [extracellular space] <=> Acetate [periplasm]
   Genes: WP_014500053.1

26. Adenine transport via diffusion (extracellular to periplasm)
   Adenine [extracellular space] <=> Adenine [periplasm]
   Genes: WP_014500053.1

27. Agmatine transport via diffusion (extracellular to periplasm)
   Agmatine [extracellular space] <=> Agmatine [periplasm]
   Genes: WP_014500053.1

28. Aminoimidazole riboside transport via diffusion extracellular to periplasm
   Aminoimidazole-riboside [extracellular space] <=> Aminoimidazole-riboside [periplasm]
   Genes: WP_014500053.1

29. Alpha-ketoglutarate transport via diffusion (extracellular to periplasm)
   2-Oxoglutarate [extracellular space] <=> 2-Oxoglutarate [periplasm]
   Genes: WP_014500053.1

30. D-alanyl-D-alanine (DalaDala) transport via diffusion (extracellular to periplasm)
   D-Alanyl-D-alanine [extracellular space] <=> D-Alanyl-D-alanine [periplasm]
   Genes: WP_014500053.1

31. L-alanine transport via diffusion (extracellular to periplasm)
   L-Alanine [extracellular space] <=> L-Alanine [periplasm]
   Genes: WP_014500053.1

32. Allantoin transport via diffusion (extracellular to periplasm)
   Allantoin [extracellular space] <=> Allantoin [periplasm]
   Genes: WP_014500053.1

33. GlcNAc-anhMurNAc transport via diffusion (extracellular to periplasm)
   N-Acetyl-D-glucosamine(anhydrous)N-Acetylmuramic acid [extracellular space] <=> N-Acetyl-D-glucosamine(anhydrous)N-Acetylmuramic acid [periplasm]
   Genes: WP_014500053.1

34. L-arabinose transport via diffusion (extracellular to periplasm)
   L-Arabinose [extracellular space] <=> L-Arabinose [periplasm]
   Genes: WP_014500053.1

35. L-arginine transport via diffusion (extracellular to periplasm)
   L-Arginine [extracellular space] <=> L-Arginine [periplasm]
   Genes: WP_014500053.1

36. L-asparagine transport via diffusion (extracellular to periplasm)
   L-Asparagine [extracellular space] <=> L-Asparagine [periplasm]
   Genes: WP_014500053.1

37. L-aspartate transport via diffusion (extracellular to periplasm)
   L-Aspartate [extracellular space] <=> L-Aspartate [periplasm]
   Genes: WP_014500053.1

38. Beta-alanine transport via diffusion (extracellular to periplasm)
   Beta-Alanine [extracellular space] <=> Beta-Alanine [periplasm]
   Genes: WP_014500053.1

39. Butyrate transport via diffusion (extracellular to periplasm)
   Butyrate (n-C4:0) [extracellular space] <=> Butyrate (n-C4:0) [periplasm]
   Genes: WP_014500053.1

40. Calcium (Ca+2) transport via diffusion (extracellular to periplasm), EC 3.6.3.8
   Calcium [extracellular space] <=> Calcium [periplasm]
   Genes: WP_014500053.1

41. L-Cysteinylglycine transport via diffusion (extracellular to periplasm)
   Cys-Gly [extracellular space] <=> Cys-Gly [periplasm]
   Genes: WP_014500053.1

42. Choline transport via diffusion (extracellular to periplasm)
   Choline [extracellular space] <=> Choline [periplasm]
   Genes: WP_014500053.1

43. Chitobiose transport via diffusion (extracellular to periplasm)
   N,N'-diacetylchitobiose [extracellular space] <=> N,N'-diacetylchitobiose [periplasm]
   Genes: WP_014500053.1

44. Citrate transport via diffusion (extracellular to periplasm)
   Citrate [extracellular space] <=> Citrate [periplasm]
   Genes: WP_014500053.1

45. Chloride (Cl-1) transport via diffusion (extracellular to periplasm)
   Chloride [extracellular space] <=> Chloride [periplasm]
   Genes: WP_014500053.1

46. CMP transport via diffusion (extracellular to periplasm)
   CMP [extracellular space] <=> CMP [periplasm]
   Genes: WP_014500053.1

47. CO2 transport via diffusion (extracellular to periplasm)
   CO2 [extracellular space] <=> CO2 [periplasm]
   Genes: WP_014500053.1

48. Cobalt (Co+2) transport via diffusion (extracellular to periplasm)
   Co2+ [extracellular space] <=> Co2+ [periplasm]
   Genes: WP_014500053.1

49. Cytosine transport via diffusion (extracellular to periplasm)
   Cytosine [extracellular space] <=> Cytosine [periplasm]
   Genes: WP_014500053.1

50. Copper (Cu+2) transport via diffusion (extracellular to periplasm)
   Cu2+ [extracellular space] <=> Cu2+ [periplasm]
   Genes: WP_014500053.1

51. Copper (Cu+1) transport via diffusion (extracellular to periplasm)
   Cu+ [extracellular space] <=> Cu+ [periplasm]
   Genes: WP_014500053.1

52. Cyanide transport via diffusion (extracellular to periplasm)
   Hydrogen cyanide [extracellular space] <=> Hydrogen cyanide [periplasm]
   Genes: WP_014500053.1

53. L-cysteine transport via diffusion (extracellular to periplasm)
   L-Cysteine [extracellular space] <=> L-Cysteine [periplasm]
   Genes: WP_014500053.1

54. Cytidine transport via diffusion (extracellular to periplasm)
   Cytidine [extracellular space] <=> Cytidine [periplasm]
   Genes: WP_014500053.1

55. D-Alanine transport via diffusion (extracellular to periplasm)
   D-Alanine [extracellular space] <=> D-Alanine [periplasm]
   Genes: WP_014500053.1

56. 2-dehydro-3-deoxy-D-gluconate transport via diffusion (extracellular to periplasm)
   2-Dehydro-3-deoxy-D-gluconate [extracellular space] <=> 2-Dehydro-3-deoxy-D-gluconate [periplasm]
   Genes: WP_014500053.1

57. DGMP transport via diffusion (extracellular to periplasm)
   DGMP [extracellular space] <=> DGMP [periplasm]
   Genes: WP_014500053.1

58. Deoxyguanosine transport via diffusion (extracellular to periplasm)
   Deoxyguanosine [extracellular space] <=> Deoxyguanosine [periplasm]
   Genes: WP_014500053.1

59. Dihydroxyacetone transport via diffusion (extracellular to periplasm)
   Dihydroxyacetone [extracellular space] <=> Dihydroxyacetone [periplasm]
   Genes: WP_014500053.1

60. DIMP transport via diffusion (extracellular to periplasm)
   DIMP [extracellular space] <=> DIMP [periplasm]
   Genes: WP_014500053.1

61. Deoxyinosine transport via diffusion (extracellular to periplasm)
   Deoxyinosine [extracellular space] <=> Deoxyinosine [periplasm]
   Genes: WP_014500053.1

62. D-lactate transport via diffusion (extracellular to periplasm)
   D-Lactate [extracellular space] <=> D-Lactate [periplasm]
   Genes: WP_014500053.1

63. Dimethyl sulfoxide transport via diffusion (extracellular to periplasm)
   Dimethyl sulfoxide [extracellular space] <=> Dimethyl sulfoxide [periplasm]
   Genes: WP_014500053.1

64. Dimethyl sulfide transport via diffusion (extracellular to periplasm)
   Dimethyl sulfide [extracellular space] <=> Dimethyl sulfide [periplasm]
   Genes: WP_014500053.1

65. Dopamine transport via diffusion (extracellular to periplasm)
   Dopamine [extracellular space] <=> Dopamine [periplasm]
   Genes: WP_014500053.1

66. Deoxyribose transport via diffusion extracellular to periplasm
   Deoxyribose [extracellular space] <=> Deoxyribose [periplasm]
   Genes: WP_014500053.1

67. DTMP transport via diffusion (extracellular to periplasm)
   DTMP [extracellular space] <=> DTMP [periplasm]
   Genes: WP_014500053.1

68. Ethanolamine transport via diffusion (extracellular)
   Ethanolamine [extracellular space] <=> Ethanolamine [periplasm]
   Genes: WP_014500053.1

69. Ethanol transport via diffusion (extracellular to periplasm)
   Ethanol [extracellular space] <=> Ethanol [periplasm]
   Genes: WP_014500053.1

70. Fructose 6-phosphate transport via diffusion (extracellular to periplasm)
   D-Fructose 6-phosphate [extracellular space] <=> D-Fructose 6-phosphate [periplasm]
   Genes: WP_014500053.1

71. Formaldehyde transport via diffusion (extracellular to periplasm)
   Formaldehyde [extracellular space] <=> Formaldehyde [periplasm]
   Genes: WP_014500053.1

72. Iron (II) transport via diffusion (extracellular to periplasm)
   Fe2+ [extracellular space] <=> Fe2+ [periplasm]
   Genes: WP_014500053.1

73. Iron (III) transport via diffusion (extracellular to periplasm)
   Fe3+ [extracellular space] <=> Fe3+ [periplasm]
   Genes: WP_014500053.1

74. Formamide transport via diffusion extracellular to periplasm
   Formamide [extracellular space] <=> Formamide [periplasm]
   Genes: WP_014500053.1

75. Formate transport via diffusion (extracellular to periplasm)
   Formate [extracellular space] <=> Formate [periplasm]
   Genes: WP_014500053.1

76. D-fructose transport via diffusion (extracellular to periplasm)
   D-Fructose [extracellular space] <=> D-Fructose [periplasm]
   Genes: WP_014500053.1

77. D-fructuronate transport via diffusion (extracellular)
   D-Fructuronate [extracellular space] <=> D-Fructuronate [periplasm]
   Genes: WP_014500053.1

78. L-fucose transport via diffusion (extracellular to periplasm)
   L-Fucose [extracellular space] <=> L-Fucose [periplasm]
   Genes: WP_014500053.1

79. Fumarate transport via diffusion (extracellular to periplasm)
   Fumarate [extracellular space] <=> Fumarate [periplasm]
   Genes: WP_014500053.1

80. Fusidic acid transport via diffusion (extracellular to periplasm)
   Fusidic acid [extracellular space] <=> Fusidic acid [periplasm]
   Genes: WP_014500053.1

81. D-glucose 1-phosphate transport via diffusion
   D-Glucose 1-phosphate [extracellular space] <=> D-Glucose 1-phosphate [periplasm]
   Genes: WP_014500053.1

82. Glycero-3-phosphocholine transport via diffusion (extracellular to periplasm)
   Sn-Glycero-3-phosphocholine [extracellular space] <=> Sn-Glycero-3-phosphocholine [periplasm]
   Genes: WP_014500053.1

83. Glycero-3-phosphoethanolamine transport via diffusion (extracellular to periplasm)
   Sn-Glycero-3-phosphoethanolamine [extracellular space] <=> Sn-Glycero-3-phosphoethanolamine [periplasm]
   Genes: WP_014500053.1

84. Glycerophoglycerol transport via diffusion (extracellular to periplasm)
   Glycerophosphoglycerol [extracellular space] <=> Glycerophosphoglycerol [periplasm]
   Genes: WP_014500053.1

85. Glycero-3-phospho-1-inositol transport via diffusion (extracellular to periplasm)
   Sn-Glycero-3-phospho-1-inositol [extracellular space] <=> Sn-Glycero-3-phospho-1-inositol [periplasm]
   Genes: WP_014500053.1

86. Glycerophosphserine transport via diffusion (extracellular to periplasm)
   Glycerophosphoserine [extracellular space] <=> Glycerophosphoserine [periplasm]
   Genes: WP_014500053.1

87. Glucose 6-phosphate transport via diffusion (extracellular to periplasm)
   D-Glucose 6-phosphate [extracellular space] <=> D-Glucose 6-phosphate [periplasm]
   Genes: WP_014500053.1

88. D-galactose 1-phosphate transport via diffusion (extracellular to periplasm)
   Alpha-D-Galactose 1-phosphate [extracellular space] <=> Alpha-D-Galactose 1-phosphate [periplasm]
   Genes: WP_014500053.1

89. Beta D-galactose transport via diffusion (extracellular to periplasm)
   Beta D-Galactose [extracellular space] <=> Beta D-Galactose [periplasm]
   Genes: WP_014500053.1

90. D-galactarte transport via diffusion (extracellular to periplasm)
   D-Galactarate [extracellular space] <=> D-Galactarate [periplasm]
   Genes: WP_014500053.1

91. D-galactose transport via diffusion (extracellular to periplasm)
   D-Galactose [extracellular space] <=> D-Galactose [periplasm]
   Genes: WP_014500053.1

92. Galactitol transport via diffusion (extracellular to periplasm)
   Galactitol [extracellular space] <=> Galactitol [periplasm]
   Genes: WP_014500053.1

93. D-galacturonate transport via diffusion (extracellular to periplasm)
   D-Galacturonate [extracellular space] <=> D-Galacturonate [periplasm]
   Genes: WP_014500053.1

94. GDP transport via diffusion (extracellular to periplasm)
   GDP [extracellular space] <=> GDP [periplasm]
   Genes: WP_014500053.1

95. D-gluconate transport via diffusion (extracellular to periplasm)
   D-Gluconate [extracellular space] <=> D-Gluconate [periplasm]
   Genes: WP_014500053.1

96. D-glucarate transport via diffusion (extracellular to periplasm)
   D-Glucarate [extracellular space] <=> D-Glucarate [periplasm]
   Genes: WP_014500053.1

97. Glucose transport via diffusion (extracellular to periplasm)
   D-Glucose [extracellular space] <=> D-Glucose [periplasm]
   Genes: WP_014500053.1

98. D-glucuronate 1-phosphate transport via diffusion (extracellular to periplasm)
   D-Glucuronate 1-phosphate [extracellular space] <=> D-Glucuronate 1-phosphate [periplasm]
   Genes: WP_014500053.1

99. D-glucuronat transport via diffusion (extracellular to periplasm)
   D-Glucuronate [extracellular space] <=> D-Glucuronate [periplasm]
   Genes: WP_014500053.1

100. L-glutamine transport via diffusion (extracellular to periplasm)
   L-Glutamine [extracellular space] <=> L-Glutamine [periplasm]
   Genes: WP_014500053.1

101. L-glutamate transport via diffusion (extracellular to periplasm)
   L-Glutamate [extracellular space] <=> L-Glutamate [periplasm]
   Genes: WP_014500053.1

102. Glyceraldehyde transport via diffusion (extracellular to periplasm)
   D-Glyceraldehyde [extracellular space] <=> D-Glyceraldehyde [periplasm]
   Genes: WP_014500053.1

103. Glycine betaine transport via diffusion (extracellular to periplasm)
   Glycine betaine [extracellular space] <=> Glycine betaine [periplasm]
   Genes: WP_014500053.1

104. Glycerol-2-phosphate transport via diffusion (extracellular to periplasm)
   Glycerol 2-phosphate [extracellular space] <=> Glycerol 2-phosphate [periplasm]
   Genes: WP_014500053.1

105. Glycerol-3-phosphate transport via diffusion (extracellular to periplasm)
   Glycerol 3-phosphate [extracellular space] <=> Glycerol 3-phosphate [periplasm]
   Genes: WP_014500053.1

106. D-glycerate transport via diffusion (extracellular to periplasm)
   (R)-Glycerate [extracellular space] <=> (R)-Glycerate [periplasm]
   Genes: WP_014500053.1

107. Glycolate transport via diffusion (extracellular to periplasm)
   Glycolate [extracellular space] <=> Glycolate [periplasm]
   Genes: WP_014500053.1

108. Glycerol transport via diffusion (extracellular to periplasm)
   Glycerol [extracellular space] <=> Glycerol [periplasm]
   Genes: WP_014500053.1

109. Glycine transport via diffusion (extracellular to periplasm)
   Glycine [extracellular space] <=> Glycine [periplasm]
   Genes: WP_014500053.1

110. GMP transport via diffusion (extracellular to periplasm)
   GMP [extracellular space] <=> GMP [periplasm]
   Genes: WP_014500053.1

111. Guanosine transport via diffusion (extracellular to periplasm)
   Guanosine [extracellular space] <=> Guanosine [periplasm]
   Genes: WP_014500053.1

112. Glutathione transport via diffusion (extracellular to periplasm)
   Reduced glutathione [extracellular space] <=> Reduced glutathione [periplasm]
   Genes: WP_014500053.1

113. GTP transport via diffusion (extracellular to periplasm)
   GTP [extracellular space] <=> GTP [periplasm]
   Genes: WP_014500053.1

114. Hydrogen peroxide transport via diffusion (external)
   Hydrogen peroxide [extracellular space] <=> Hydrogen peroxide [periplasm]
   Genes: WP_014500053.1

115. H2O transport via diffusion (extracellular to periplasm)
   H2O [extracellular space] <=> H2O [periplasm]
   Genes: WP_014500028.1 or WP_014500053.1 (can also be spontaneous)

116. H2s transport via diffusion (extracellular to periplasm)
   Hydrogen sulfide [extracellular space] <=> Hydrogen sulfide [periplasm]
   Genes: WP_014500053.1

117. Hydrogen transport via diffusion (extracellular to periplasm)
   H2 [extracellular space] <=> H2 [periplasm]
   Genes: WP_014500053.1

118. 3-hydroxycinnamic acid transport via diffusion (extracellular to periplasm)
   3-hydroxycinnamic acid [extracellular space] <=> 3-hydroxycinnamic acid [periplasm]
   Genes: WP_014500053.1

119. L-histidine transport via diffusion (extracellular to periplasm)
   L-Histidine [extracellular space] <=> L-Histidine [periplasm]
   Genes: WP_014500053.1

120. L-homoserine transport via diffusion (extracellular to periplasm)
   L-Homoserine [extracellular space] <=> L-Homoserine [periplasm]
   Genes: WP_014500053.1

121. 3-(3-hydroxyphenyl)propionate transport via diffusion (extracellular to periplasm)
   3-(3-hydroxy-phenyl)propionate [extracellular space] <=> 3-(3-hydroxy-phenyl)propionate [periplasm]
   Genes: WP_014500053.1

122. Proton transport via diffusion (extracellular to periplasm)
   H+ [extracellular space] <=> H+ [periplasm]
   Genes: WP_014500053.1

123. Hexanoate transport via diffusion (extracellular to periplasm)
   Hexanoate (n-C6:0) [extracellular space] <=> Hexanoate (n-C6:0) [periplasm]
   Genes: WP_014500053.1

124. Hypoxanthine transport via diffusion (extracellular to periplasm)
   Hypoxanthine [extracellular space] <=> Hypoxanthine [periplasm]
   Genes: WP_014500053.1

125. Citrate transport via diffusion extracellular to periplasm
   Isocitrate [extracellular space] <=> Isocitrate [periplasm]
   Genes: WP_014500053.1

126. L-idonate transport via diffusion (extracellular to periplasm)
   L-Idonate [extracellular space] <=> L-Idonate [periplasm]
   Genes: WP_014500053.1

127. L-isoleucine transport via diffusion (extracellular to periplasm)
   L-Isoleucine [extracellular space] <=> L-Isoleucine [periplasm]
   Genes: WP_014500053.1

128. Indole transport via diffusion (extracellular to periplasm)
   Indole [extracellular space] <=> Indole [periplasm]
   Genes: WP_014500053.1

129. Inositol transport via diffusion (extracellular to periplasm)
   Myo-Inositol [extracellular space] <=> Myo-Inositol [periplasm]
   Genes: WP_014500053.1

130. Potassium transport via diffusion (extracellular to periplasm)
   Potassium [extracellular space] <=> Potassium [periplasm]
   Genes: WP_014500053.1

131. Lactose transport via diffusion (extracellular to periplasm)
   Lactose [extracellular space] <=> Lactose [periplasm]
   Genes: WP_014500053.1

132. L-leucine transport via diffusion (extracellular to periplasm)
   L-Leucine [extracellular space] <=> L-Leucine [periplasm]
   Genes: WP_014500053.1

133. L-lactate transport via diffusion (extracellular to periplasm)
   L-Lactate [extracellular space] <=> L-Lactate [periplasm]
   Genes: WP_014500053.1

134. L-lysine transport via diffusion (extracellular to periplasm)
   L-Lysine [extracellular space] <=> L-Lysine [periplasm]
   Genes: WP_014500053.1

135. Malate transport via diffusion (extracellular to periplasm)
   L-Malate [extracellular space] <=> L-Malate [periplasm]
   Genes: WP_014500053.1

136. Melibiose transport via diffusion (extracellular to periplasm)
   Melibiose [extracellular space] <=> Melibiose [periplasm]
   Genes: WP_014500053.1

137. Methanol transport via diffusion (extracellular to periplasm)
   Methanol [extracellular space] <=> Methanol [periplasm]
   Genes: WP_014500053.1

138. L-methionine transport via diffusion (extracellular to periplasm)
   L-Methionine [extracellular space] <=> L-Methionine [periplasm]
   Genes: WP_014500053.1

139. Magnesium (Mg+2) transport via diffusion (extracellular to periplasm)
   Magnesium [extracellular space] <=> Magnesium [periplasm]
   Genes: WP_014500053.1

140. Minocycline transport via diffusion (extracellular to periplasm)
   Minocycline [extracellular space] <=> Minocycline [periplasm]
   Genes: WP_014500053.1

141. Mannitol transport via diffusion (extracellular to periplasm)
   D-Mannitol [extracellular space] <=> D-Mannitol [periplasm]
   Genes: WP_014500053.1

142. Manganese (Mn+2) transport via diffusion (extracellular to periplasm)
   Mn2+ [extracellular space] <=> Mn2+ [periplasm]
   Genes: WP_014500053.1

143. Methanesulfonate transport via diffusion (extracellular to periplasm)
   Methanesulfonate [extracellular space] <=> Methanesulfonate [periplasm]
   Genes: WP_014500053.1

144. Nitrious oxide transport via diffusion (extracellular to periplasm)
   Nitrous oxide [extracellular space] <=> Nitrous oxide [periplasm]
   Genes: WP_014500053.1

145. Nicotinic acid transport via diffusion (extracellular to periplasm)
   Nicotinate [extracellular space] <=> Nicotinate [periplasm]
   Genes: WP_014500053.1

146. Sodium transport via diffusion (extracellular to periplasm)
   Sodium [extracellular space] <=> Sodium [periplasm]
   Genes: WP_014500053.1

147. Ammonia transport via diffusion (extracellular to periplasm)
   Ammonium [extracellular space] <=> Ammonium [periplasm]
   Genes: WP_014500053.1 (can also be spontaneous)

148. Nickel transport via diffusion (extracellular to periplasm)
   Nickel [extracellular space] <=> Nickel [periplasm]
   Genes: WP_014500053.1

149. NMN transport via diffusion (extracellular to periplasm)
   NMN [extracellular space] <=> NMN [periplasm]
   Genes: WP_014500053.1

150. Nitrite transport via diffusion (extracellular to periplasm)
   Nitrite [extracellular space] <=> Nitrite [periplasm]
   Genes: WP_014500053.1

151. Nitrate transport via diffusion (extracellular to periplasm)
   Nitrate [extracellular space] <=> Nitrate [periplasm]
   Genes: WP_014500053.1

152. Nitric oxide transport via diffusion (extracellular to periplasm)
   Nitric oxide [extracellular space] <=> Nitric oxide [periplasm]
   Genes: WP_014500053.1

153. Oxygen transport via diffusion (extracellular to periplasm)
   O2 [extracellular space] <=> O2 [periplasm]
   Genes: WP_014500053.1

154. Ornithine transport via diffusion (extracellular to periplasm)
   Ornithine [extracellular space] <=> Ornithine [periplasm]
   Genes: WP_014500053.1

155. Orotate transport via diffusion (extracellular to periplasm)
   Orotate [extracellular space] <=> Orotate [periplasm]
   Genes: WP_014500053.1

156. Phenethylacetaldehyde transport via diffusion (extracellular to periplasm)
   Phenylacetaldehyde [extracellular space] <=> Phenylacetaldehyde [periplasm]
   Genes: WP_014500053.1

157. L-phenylalanine transport via diffusion (extracellular to periplasm)
   L-Phenylalanine [extracellular space] <=> L-Phenylalanine [periplasm]
   Genes: WP_014500053.1

158. Phosphate transport via diffusion (extracellular to periplasm)
   Phosphate [extracellular space] <=> Phosphate [periplasm]
   Genes: WP_014500053.1

159. Propanal transport via diffusion (extracellular to periplasm)
   Propanal [extracellular space] <=> Propanal [periplasm]
   Genes: WP_014500053.1

160. Propionate transport via diffusion
   Propionate (n-C3:0) [extracellular space] <=> Propionate (n-C3:0) [periplasm]
   Genes: WP_014500053.1

161. 3-phenylpropionate transport via diffusion (extracellular to periplasm)
   Phenylpropanoate [extracellular space] <=> Phenylpropanoate [periplasm]
   Genes: WP_014500053.1

162. Phosphonate transport via diffusion (extracellular to periplasm)
   Phosphonate [extracellular space] <=> Phosphonate [periplasm]
   Genes: WP_014500053.1

163. L-Prolinylglycine transport via diffusion (extracellular to periplasm)
   L-Prolinylglycine [extracellular space] <=> L-Prolinylglycine [periplasm]
   Genes: WP_014500053.1

164. L-proline transport via diffusion (extracellular to periplasm)
   L-Proline [extracellular space] <=> L-Proline [periplasm]
   Genes: WP_014500053.1

165. Putrescine transport via diffusion (extracellular to periplasm)
   Putrescine [extracellular space] <=> Putrescine [periplasm]
   Genes: WP_014500053.1

166. Pyridoxamine transport via diffusion (extracellular)
   Pyridoxamine [extracellular space] <=> Pyridoxamine [periplasm]
   Genes: WP_014500053.1

167. Pyridoxal transport via diffusion (extracellular)
   Pyridoxal [extracellular space] <=> Pyridoxal [periplasm]
   Genes: WP_014500053.1

168. Pyruvate transport via diffusion (extracellular to periplasm)
   Pyruvate [extracellular space] <=> Pyruvate [periplasm]
   Genes: WP_014500053.1

169. Quinate transport via diffusion (extracellular to periplasm)
   Quinate [extracellular space] <=> Quinate [periplasm]
   Genes: WP_014500053.1

170. Ribose 5-phosphate transport via diffusion (extracellular to periplasm)
   Alpha-D-Ribose 5-phosphate [extracellular space] <=> Alpha-D-Ribose 5-phosphate [periplasm]
   Genes: WP_014500053.1

171. Raffinose transport transport via diffusion extracellular to periplasm
   Raffinose [extracellular space] <=> Raffinose [periplasm]
   Genes: WP_014500053.1

172. Ribose transport via diffusion (extracellular to periplasm)
   D-Ribose [extracellular space] <=> D-Ribose [periplasm]
   Genes: WP_014500053.1

173. L-serine transport via diffusion (extracellular to periplasm)
   L-Serine [extracellular space] <=> L-Serine [periplasm]
   Genes: WP_014500053.1

174. Shikimate transport via diffusion (extracellular to periplasm)
   Shikimate [extracellular space] <=> Shikimate [periplasm]
   Genes: WP_014500053.1

175. Sulfite transport via diffusion (extracellular to periplasm)
   Sulfite [extracellular space] <=> Sulfite [periplasm]
   Genes: WP_014500053.1

176. Sulfate transport via diffusion (extracellular to periplasm)
   Sulfate [extracellular space] <=> Sulfate [periplasm]
   Genes: WP_014500053.1

177. Succinate transport via diffusion (extracellular to periplasm)
   Succinate [extracellular space] <=> Succinate [periplasm]
   Genes: WP_014500053.1

178. Sucrose transport transport via diffusion (extracellular to periplasm)
   Sucrose [extracellular space] <=> Sucrose [periplasm]
   Genes: WP_014500053.1

179. Sucrose transport via permease
   Sucrose [periplasm] => Sucrose [cytosol]
   Genes: WP_014500224.1

180. D-tartrate transport via diffusion (extracellular to periplasm)
   D-tartrate [extracellular space] <=> D-tartrate [periplasm]
   Genes: WP_014500053.1

181. Tartrate transport via diffusion (extracellular to periplasm)
   L-tartrate [extracellular space] <=> L-tartrate [periplasm]
   Genes: WP_014500053.1

182. Thiocyanate transport via diffusion (extracellular to periplasm)
   Thiocyanate [extracellular space] <=> Thiocyanate [periplasm]
   Genes: WP_014500053.1

183. Tetrathionate transport via diffusion extracellular to periplasm
   Tetrathionate [extracellular space] <=> Tetrathionate [periplasm]
   Genes: WP_014500053.1

184. Thymidine transport via diffusion (extracellular to periplasm)
   Thymidine [extracellular space] <=> Thymidine [periplasm]
   Genes: WP_014500053.1

185. Thiamine transport via diffusion (extracellular to periplasm)
   Thiamin [extracellular space] <=> Thiamin [periplasm]
   Genes: WP_014500053.1

186. Phospho-L-threonine transport via diffusion (extracellular to periplasm)
   L-Threonine O-3-phosphate [extracellular space] <=> L-Threonine O-3-phosphate [periplasm]
   Genes: WP_014500053.1

187. L-threonine transport via diffusion (extracellular to periplasm)
   L-Threonine [extracellular space] <=> L-Threonine [periplasm]
   Genes: WP_014500053.1

188. Trimethylamine N-oxide transport via diffusion (extracellular to periplasm)
   Trimethylamine N-oxide [extracellular space] <=> Trimethylamine N-oxide [periplasm]
   Genes: WP_014500053.1

189. Trimethylamine transport via diffusion (extracellular to periplasm)
   Trimethylamine [extracellular space] <=> Trimethylamine [periplasm]
   Genes: WP_014500053.1

190. Trehalose transport via diffusion (extracellular to periplasm)
   Trehalose [extracellular space] <=> Trehalose [periplasm]
   Genes: WP_014500053.1

191. L-tryptophan transport via diffusion (extracellular to periplasm)
   L-Tryptophan [extracellular space] <=> L-Tryptophan [periplasm]
   Genes: WP_014500053.1

192. Thiosulfate transport via diffusion (extracellular to periplasm)
   Thiosulfate [extracellular space] <=> Thiosulfate [periplasm]
   Genes: WP_014500053.1

193. Tyramine transport via diffusion (extracellular to periplasm)
   Tyramine [extracellular space] <=> Tyramine [periplasm]
   Genes: WP_014500053.1

194. Phopho-L-tyrosine transport via diffusion (extracellular to periplasm)
   Phosphotyrosine [extracellular space] <=> Phosphotyrosine [periplasm]
   Genes: WP_014500053.1

195. L-tyrosine transport via diffusion (extracellular to periplasm)
   L-Tyrosine [extracellular space] <=> L-Tyrosine [periplasm]
   Genes: WP_014500053.1

196. UDP-N-acetyl-D-glucosamine transport via diffusion (extracellular to periplasm)
   UDP-N-acetyl-D-glucosamine [extracellular space] <=> UDP-N-acetyl-D-glucosamine [periplasm]
   Genes: WP_014500053.1

197. UDP-N-acetyl-D-galactosamine transport via diffusion (extracellular to periplasm)
   UDP-N-acetyl-D-galactosamine [extracellular space] <=> UDP-N-acetyl-D-galactosamine [periplasm]
   Genes: WP_014500053.1

198. UDPgalactose transport via diffusion (extracellular to periplasm)
   UDPgalactose [extracellular space] <=> UDPgalactose [periplasm]
   Genes: WP_014500053.1

199. UDP-D-glucuronate transport via diffusion (extracellular to periplasm)
   UDP-D-glucuronate [extracellular space] <=> UDP-D-glucuronate [periplasm]
   Genes: WP_014500053.1

200. UDPglucose transport via diffusion (extracellular to periplasm)
   UDPglucose [extracellular space] <=> UDPglucose [periplasm]
   Genes: WP_014500053.1

201. UMP transport via diffusion (extracellular to periplasm)
   UMP [extracellular space] <=> UMP [periplasm]
   Genes: WP_014500053.1

202. Uracil transport via diffusion (extracellular to periplasm)
   Uracil [extracellular space] <=> Uracil [periplasm]
   Genes: WP_014500053.1

203. Urea transport via diffusion (extracellular to periplasm)
   Urea [extracellular space] <=> Urea [periplasm]
   Genes: WP_014500053.1

204. L-valine transport via diffusion (extracellular to periplasm)
   L-Valine [extracellular space] <=> L-Valine [periplasm]
   Genes: WP_014500053.1

205. Xanthine transport via diffusion (extracellular to periplasm)
   Xanthine [extracellular space] <=> Xanthine [periplasm]
   Genes: WP_014500053.1

206. XMP transport via diffusion (extracellular to periplasm)
   Xanthosine 5'-phosphate [extracellular space] <=> Xanthosine 5'-phosphate [periplasm]
   Genes: WP_014500053.1

207. Xanthosine transport via diffusion (extracellular to periplasm)
   Xanthosine [extracellular space] <=> Xanthosine [periplasm]
   Genes: WP_014500053.1

208. Zinc (Zn+2) transport via diffusion (extracellular to periplasm)
   Zinc [extracellular space] <=> Zinc [periplasm]
   Genes: WP_014500053.1